1-deoxy-D-xylulose 5-phosphate biosynthesis in Paenibacillus riograndensis

Class: Metabolic intermediate biosynthesis. Proteins placed by automatic annotation (unreviewed entries).

Sub-pathway: 1-deoxy-D-xylulose 5-phosphate from D-glyceraldehyde 3-phosphate and pyruvate
Step 1 of 1: 1-deoxy-D-xylulose-5-phosphate synthase (EC 2.2.1.7). Genes: dxs (AMQ84_18945, A0A132TUW8)
  D-glyceraldehyde 3-phosphate + pyruvate + H(+) = 1-deoxy-D-xylulose 5-phosphate + CO2 [RHEA:12605]
